Coenzyme A biosynthesis in Desulfuribacillus stibiiarsenatis

Class: Cofactor biosynthesis. Proteins placed by automatic annotation (unreviewed entries).

Sub-pathway: CoA from (R)-pantothenate
Step 1 of 5: pantothenate kinase (EC 2.7.1.33). Genes: coaX (BHU72_11210, A0A1E5L2M5)
  (R)-pantothenate + ATP = (R)-4'-phosphopantothenate + ADP + H(+) [RHEA:16373]
Step 3 of 5: phosphopantothenoylcysteine decarboxylase (EC 4.1.1.36); phosphopantothenate--cysteine ligase (CTP) (EC 6.3.2.5). Genes: coaBC (BHU72_02915, A0A1E5L6Y6)
  N-[(R)-4-phosphopantothenoyl]-L-cysteine + H(+) = (R)-4'-phosphopantetheine + CO2 [RHEA:16793]
  (R)-4'-phosphopantothenate + L-cysteine + CTP = N-[(R)-4-phosphopantothenoyl]-L-cysteine + CMP + diphosphate + H(+) [RHEA:19397]
Step 4 of 5: pantetheine-phosphate adenylyltransferase (EC 2.7.7.3). Genes: coaD (BHU72_03015, A0A1E5L6T7)
  (R)-4'-phosphopantetheine + ATP + H(+) = 3'-dephospho-CoA + diphosphate [RHEA:19801]
Step 5 of 5: dephospho-CoA kinase (EC 2.7.1.24). Genes: coaE (BHU72_09575, A0A1E5L2T5)
  3'-dephospho-CoA + ATP = ADP + CoA + H(+) [RHEA:18245]
